EMBL GEMs Deinococcus frigens DSM 12807: Energy Metabolism
Organism: Deinococcus frigens DSM 12807
3 reactions and 3 genes.
The model file names no subsystems; reactions are grouped by the subsystem or pathway that their identifiers have in BiGG, VMH, KEGG or MetaCyc, so a group may be only a fragment of its pathway.

1. Menaquinone:FAD oxidoreductase (FADMQOR)
   Flavin adenine dinucleotide reduced + Menaquinone 8 -> Flavin adenine dinucleotide oxidized + Menaquinol 8  (cytosol)
   Genes: WP_029476914.1 and WP_029478238.1 and WP_029478239.1

2. Quinon:iron(III) oxidoreductase (FERIRDe)
   2 Fe3+ [extracellular space] + Ubiquinol [cytosol] -> 2 Fe2+ [extracellular space] + 2 H+ [extracellular space] + Ubiquinone [cytosol]

3. NAD:FAD oxidoreductase (NADFADOR)
   Flavin adenine dinucleotide reduced + 2 Nicotinamide adenine dinucleotide + Ferredoxin (reduced form 4:2) <-> Flavin adenine dinucleotide oxidized + 2 Nicotinamide adenine dinucleotide - reduced + Ferredoxin (oxidized form 4:2)  (cytosol)
   Genes: WP_029478238.1 and WP_029478239.1